One subsystem of Gut microbiome atlas model msp_0518, a genome-scale metabolic model of unclassified Coriobacteriia (metagenomic species pangenome msp_0518): 10 reactions.
The model file names no subsystems; reactions are grouped by the subsystem or pathway that their identifiers have in BiGG, VMH, KEGG or MetaCyc, so a group may be only a fragment of its pathway.

1. Oxalosuccinate:NADP+ oxidoreductase (decarboxylating), EC 1.1.1.42
   H+ + Oxalosuccinate => CO2 + 2-Oxoglutarate  (cytosol)

2. 2-oxoglutarate:ferredoxin oxidoreductase (decarboxylating), EC 1.2.7.3
   CoA + 2-Oxoglutarate + 2 Oxidizedferredoxin => CO2 + 2 H+ + Succinyl-CoA + 2 Reducedferredoxin  (cytosol)

3. Succinate:CoA ligase (ADP-forming), EC 6.2.1.4, 6.2.1.5
   ATP + CoA + Succinate <=> ADP + Phosphate + Succinyl-CoA  (cytosol)

4. Pyruvate:carbon-dioxide ligase (ADP-forming), EC 6.4.1.1
   ATP + Pyruvate + H2CO3 <=> ADP + Phosphate + Oxaloacetate + H+  (cytosol)

5. Citrate oxaloacetate-lyase ((pro-3S)-CH2COO- -> acetyl-CoA), EC 2.3.3.1, 2.3.3.3, 4.1.3.7
   H2O + Acetyl-CoA + Oxaloacetate => CoA + H+ + Citrate  (cytosol)

6. citrate hydro-lyase, EC 4.2.1.3, 4.2.1.4
   Citrate <=> H2O + cis-Aconitate  (cytosol)

7. isocitrate hydro-lyase, EC 4.2.1.3
   Isocitrate <=> H2O + cis-Aconitate  (cytosol)

8. (S)-Malate hydro-lyase, EC 4.2.1.2
   L-Malate <=> H2O + Fumarate  (cytosol)

9. Succinate:ubiquinone oxidoreductase, EC 1.3.5.1
   Succinate + Q <=> Fumarate + QH2  (cytosol)

10. Isocitrate:NADP+ oxidoreductase (decarboxylating), EC 1.1.1.42
   NADPH + H+ + Oxalosuccinate => NADP + Isocitrate  (cytosol)

Subsystem: Citrate cycle (TCA cycle)